A KEGG organism pathway
Organism: Paramicrobacterium chengjingii (Prokaryotes > Bacteria > Actinomycetota > Paramicrobacterium)
The steps and any description are KEGG's general ones. This genome's genes are matched to them by orthology.

## Reactions
D-Glucose 1-phosphate => dTDP-glucose. dTTP + D-Glucose 1-phosphate <=> Diphosphate + dTDP-glucose (R02328, EC 2.7.7.24). Catalysed by glucose-1-phosphate thymidylyltransferase: rfbA (HCR76_04915), rfbA (HCR76_11640).
dTDP-glucose => dTDP-4-oxo-6-deoxy-D-glucose. dTDP-glucose <=> dTDP-4-oxo-6-deoxy-D-glucose + H2O (R06513, EC 4.2.1.46). Catalysed by dTDP-glucose 4,6-dehydratase: rfbB (HCR76_11655).

## Compounds on the reference map, across all species
D-Glucose 1-phosphate; dTDP-glucose; dTDP-4-amino-4,6-dideoxy-D-glucose; Acarbose; dTDP-4-oxo-6-deoxy-D-glucose; Validamycin A; 2-epi-5-epi-Valiolone; 2-epi-5-epi-Valiolone 7-phosphate; 5-epi-Valiolone 7-phosphate; 5-epi-Valiolone; 2-Keto-5-epi-valiolone; Valienone; Valienone 7-phosphate; Salbostatin; Cetoniacytone A; Validoxylamine A; alpha-D-Sedoheptulopyranose 7-phosphate; Acarbose 7IV-phosphate; 5-epi-Valiolol 7-phosphate; 1-epi-Valienol 7-phosphate; 1,7-Diphospho-1-epi-valienol; NDP-1-epi-valienol 7-phosphate; dTDP-acarviose-7-phosphate; 1-epi-Valienol 1-phosphate; NDP-1-epi-valienol; Salbostatin 6'-phosphate; Validamine 7-phosphate; Validone 7-phosphate; Validoxylamine A 7'-phosphate; 2-Amino-5-epi-valiolone; 2-Aminovalienone; Cetoniacytone B; Validamycin B; Valienol 1-phosphate; GDP-valienol; Valienol 7-phosphate

This pathway is Acarbose and validamycin biosynthesis - Paramicrobacterium chengjingii.
KEGG pathway mchn00525
Class: Metabolism > Biosynthesis of other secondary metabolites

## Related pathways
Pentose phosphate pathway; Amino sugar and nucleotide sugar metabolism
